EMBL GEMs Leuconostoc fallax KCTC 3537: Exchange and demand reactions
Organism: Leuconostoc fallax KCTC 3537
108 reactions.

Boundary reactions, extracellular space, both ways: D-Glucose; H2O; H+; L-Leucine; L-Alanine; Chloride; 5-Methylthio-D-ribose; Dextrin; L-Arabinose; L Arabinitol; 4-Aminobutanoate; Acetaldehyde; Choline; N-Acetylneuraminate; Phosphate; Ammonium; Adenine; 2-Oxoglutarate; L-Malate; D-Alanyl-D-alanine; D-Alanine; L-Glutamine; Glycine; L-Serine; L-Arginine; Allantoin; D Arabinose; Fe3+; Arbutin; L-Lysine; L-Aspartate; Potassium; L-Proline; Beta-Alanine; Cellobiose; Methanol; Alpha Methyl D glucoside; Beta Methylglucoside; R R 2 3 Butanediol; Butyrate (n-C4:0); Benzoate; Calcium; Chorismate; Magnesium; Mn2+; Co2+; Zinc; Succinate; CO2; L-Carnitine; Cu2+; O2; L-Glutamate; Cytidine; Diacetyl; Dimethyl sulfide; Dimethyl sulfoxide; Deoxyribose; D-Serine; D-Galacturonate; Ethanolamine; Fe2+; Enterochelin; Fe-enterobactin; Folate; D-Glucosamine; D-Gluconate; D Gluconate; D-Glucuronate; Glycerol 3-phosphate; Glycine betaine; Glycerol; Guanine; Hydrogen sulfide; L-Histidine; 4-Hydroxyphenylacetate; Hydroquinone; Hypoxanthine; L-Isoleucine; Myo-Inositol; L-Lactate; Maltoheptaose; Two linked disacharide pentapeptide murein units (uncrosslinked, middle of chain); Two disacharide linked murein units, pentapeptide crosslinked tetrapeptide (A2pm->D-ala) (middle of chain); Two disacharide linked murein units, pentapeptide corsslinked tripeptide (A2pm->A2pm) (middle of chain); Three linked disacharide pentapeptide murein units (uncrosslinked, middle of chain); Three disacharide linked murein units (pentapeptide crosslinked tetrapeptide (A2pm->D-ala) tetrapeptide corsslinked tetrapeptide (A2pm->D-ala)) (middle of chain); L-Methionine; Undecaprenyl-diphospho-N-acetylmuramoyl-(N-acetylglucosamine)-L-ala-D-glu-meso-2,6-diaminopimeloyl-D-ala-D-ala; Undecaprenyl diphosphate; Nicotinate; Nitrite; Nitrate; Uridine; Phthiocerol dimycocerosate A (Mtb); Sulfate; L-Tryptophan; L-Valine; Spermidine; Salmochelin-S4-Fe-III; Salmochelin-S4; L Sorbose; Sucrose; Thiamin; Thymidine; Undecaprenyl phosphate; Xanthosine.

Boundary reactions, cytosol, leaves the system: 4-hydroxy-5-methyl-3(2H)-furanone.